Organism: Ganoderma sinense ZZ0214-1. Proteins placed by automatic annotation (unreviewed entries).

Sub-pathway: 4-aminobenzoate from chorismate
Step 1 of 2: aminodeoxychorismate synthase (EC 2.6.1.85). Genes: GSI_06405 (A0A2G8SD74)
  chorismate + L-glutamine = 4-amino-4-deoxychorismate + L-glutamate [RHEA:11672]

Sub-pathway: 7,8-dihydrofolate from 2-amino-4-hydroxy-6-hydroxymethyl-7,8-dihydropteridine diphosphate and 4-aminobenzoate
Step 1 of 2: dihydropteroate synthase (EC 2.5.1.15); 2-amino-4-hydroxy-6-hydroxymethyldihydropteridine diphosphokinase (EC 2.7.6.3). Genes: GSI_09037 (A0A2G8S5E4)
  (7,8-dihydropterin-6-yl)methyl diphosphate + 4-aminobenzoate = 7,8-dihydropteroate + diphosphate [RHEA:19949]
  6-hydroxymethyl-7,8-dihydropterin + ATP = (7,8-dihydropterin-6-yl)methyl diphosphate + AMP + H(+) [RHEA:11412]

Pathway: tetrahydrofolate biosynthesis (cofactor biosynthesis) in Ganoderma sinense ZZ0214-1.
